IMP biosynthesis via salvage pathway in Evtepia gabavorous

Class: Purine metabolism. Proteins placed by automatic annotation (unreviewed entries).

Sub-pathway: IMP from hypoxanthine
Step 1 of 1: hypoxanthine phosphoribosyltransferase (EC 2.4.2.8). Genes: hpt (DV520_04635, A0A3E2B4U0)
  IMP + diphosphate = hypoxanthine + 5-phospho-alpha-D-ribose 1-diphosphate [RHEA:17973]
  GMP + diphosphate = guanine + 5-phospho-alpha-D-ribose 1-diphosphate [RHEA:25424]
